Clusters of the STRING functional association network
Organism: Trifolium pratense
Each line gives the genes, then the name.

L195_g039201, L195_g015048, L195_g020505, L195_g023268, L195_g023778, L195_g002927, L195_g010248 -> GTP diphosphokinase activity, and Pyruvate kinase
L195_g027711, L195_g032457, L195_g036269, L195_g039689, L195_g047529, L195_g047641, L195_g015406, L195_g018699, L195_g019506, L195_g021038, L195_g025218, L195_g000824, L195_g001781, L195_g004121, L195_g004716, L195_g006101, L195_g010243, L195_g011268, L195_g011818 -> mRNA pseudouridine synthesis, and Gar1/Naf1 RNA binding region
L195_g037340, L195_g061486, L195_g063809, L195_g055991, L195_g028429, L195_g028556, L195_g028959, L195_g029574, L195_g030635, L195_g033623, L195_g034277, L195_g034471, PURA, L195_g035374, L195_g036450, L195_g037635, L195_g038878, L195_g042233, L195_g045700, L195_g045813, L195_g047063, L195_g047844, L195_g016793, L195_g017421, L195_g017796, L195_g018035, L195_g018345, L195_g018731, L195_g019386, L195_g019902, L195_g021745, L195_g023192, L195_g023986, L195_g024737, L195_g024771, L195_g024878, L195_g025208, L195_g026032, L195_g026785, L195_g000296, L195_g002506, L195_g003523, L195_g003784, L195_g003935, L195_g004485, L195_g004884, L195_g005625, L195_g007677, L195_g008163, L195_g009662, L195_g009746, L195_g009775, L195_g010904, L195_g012723, L195_g012847, L195_g014248 -> Mixed, incl. Purine nucleotide salvage, and Nucleoside monophosphate phosphorylation
L195_g037340, L195_g061486, L195_g063809, L195_g055991, L195_g028556, L195_g028959, L195_g030635, L195_g033623, L195_g034277, L195_g034471, PURA, L195_g035374, L195_g036450, L195_g037635, L195_g038878, L195_g042233, L195_g045700, L195_g045813, L195_g047063, L195_g047844, L195_g016793, L195_g017421, L195_g017796, L195_g018035, L195_g018345, L195_g018731, L195_g019902, L195_g021745, L195_g023192, L195_g023986, L195_g024878, L195_g025208, L195_g026032, L195_g000296, L195_g002506, L195_g003523, L195_g003784, L195_g003935, L195_g004485, L195_g004884, L195_g005625, L195_g007677, L195_g008163, L195_g009662, L195_g009746, L195_g009775, L195_g010904, L195_g012723, L195_g012847, L195_g014248 -> Mixed, incl. Purine nucleotide salvage, and Nucleoside monophosphate phosphorylation
L195_g063809, L195_g055991, L195_g028556, L195_g028959, L195_g030635, L195_g033623, L195_g034277, L195_g034471, PURA, L195_g035374, L195_g036450, L195_g038878, L195_g042233, L195_g045700, L195_g045813, L195_g047063, L195_g016793, L195_g017421, L195_g017796, L195_g018035, L195_g018345, L195_g018731, L195_g019902, L195_g021745, L195_g023192, L195_g023986, L195_g024878, L195_g025208, L195_g026032, L195_g002506, L195_g003523, L195_g003784, L195_g003935, L195_g004884, L195_g005625, L195_g007677, L195_g008163, L195_g009775, L195_g010904, L195_g012847, L195_g014248 -> Mixed, incl. Nucleoside monophosphate phosphorylation, and Purine nucleotide salvage
L195_g063809, L195_g055991, L195_g033623, L195_g034277, L195_g034471, PURA, L195_g035374, L195_g036450, L195_g038878, L195_g042233, L195_g045700, L195_g045813, L195_g047063, L195_g016793, L195_g017796, L195_g018035, L195_g018731, L195_g019902, L195_g021745, L195_g023192, L195_g023986, L195_g024878, L195_g025208, L195_g026032, L195_g002506, L195_g003523, L195_g003784, L195_g003935, L195_g004884, L195_g007677, L195_g008163, L195_g009775, L195_g010904, L195_g012847, L195_g014248 -> Mixed, incl. Nucleoside monophosphate phosphorylation, and Purine nucleotide salvage
L195_g063809, L195_g033623, L195_g034277, L195_g034471, PURA, L195_g035374, L195_g036450, L195_g038878, L195_g042233, L195_g045700, L195_g045813, L195_g047063, L195_g016793, L195_g017796, L195_g018035, L195_g018731, L195_g019902, L195_g021745, L195_g023986, L195_g026032, L195_g002506, L195_g003523, L195_g004884, L195_g007677, L195_g008163, L195_g009775, L195_g010904, L195_g012847, L195_g014248 -> Mixed, incl. Nucleoside monophosphate phosphorylation, and Nucleoside salvage
L195_g063809, L195_g033623, L195_g034277, L195_g034471, PURA, L195_g035374, L195_g036450, L195_g038878, L195_g042233, L195_g045700, L195_g016793, L195_g018731, L195_g019902, L195_g021745, L195_g023986, L195_g026032, L195_g004884, L195_g007677, L195_g008163, L195_g009775, L195_g010904, L195_g014248 -> Mixed, incl. GMP metabolic process, and AMP biosynthetic process
L195_g033623, L195_g034277, L195_g034471, L195_g035374, L195_g042233, L195_g045700, L195_g018731, L195_g019902, L195_g021745, L195_g026032, L195_g007677, L195_g009775, L195_g010904 -> Purine nucleobase salvage, and GDP metabolic process
L195_g033623, L195_g034277, L195_g034471, L195_g042233, L195_g021745, L195_g009775 -> Purine nucleobase salvage, and GDP metabolic process
L195_g027711, L195_g047529, L195_g047641, L195_g018699, L195_g019506, L195_g025218, L195_g000824, L195_g001781, L195_g004121, L195_g004716, L195_g006101, L195_g010243, L195_g011268 -> Box H/ACA RNP complex, and H/ACA ribonucleoprotein complex non-core subunit Naf1
PURA, L195_g016793, L195_g023986, L195_g008163, L195_g014248 -> Mixed, incl. RISC complex, and De novo AMP biosynthetic process
L195_g017796, L195_g018035, L195_g002506, L195_g003523, L195_g012847 -> Adenylate kinase subfamily, and Adenylate kinase isoenzyme 6
L195_g047529, L195_g018699, L195_g019506, L195_g000824, L195_g001781, L195_g004716, L195_g011268 -> Box H/ACA RNP complex, and Fibrillarin, conserved site
L195_g028556, L195_g028959, L195_g030635, L195_g017421, L195_g018345, L195_g005625 -> Adenosine deaminase, and Survival protein SurE
L195_g037340, L195_g061486, L195_g037635, L195_g047844, L195_g000296 -> Mixed, incl. Guanine phosphoribosyltransferase activity, and Cytosolic tRNA wobble base thiouridylase complex
L195_g050866, L195_g030608, L195_g036868, L195_g040043, L195_g041678, apyrase, apyrase-2, L195_g018360, L195_g018786, L195_g019688, L195_g020467, L195_g020640, L195_g022206, L195_g026559, L195_g026714, L195_g001166, L195_g002599, L195_g004865, L195_g004969, L195_g008729, L195_g014655, L195_g014887 -> Phosphate bond hydrolysis by NTPDase proteins
L195_g050866, L195_g036868, L195_g041678, apyrase, apyrase-2, L195_g018360, L195_g018786, L195_g019688, L195_g020467, L195_g020640, L195_g022206, L195_g026559, L195_g026714, L195_g004865, L195_g008729, L195_g014655 -> Phosphate bond hydrolysis by NTPDase proteins
L195_g050866, L195_g036868, L195_g041678, apyrase-2, L195_g018786, L195_g020467, L195_g020640, L195_g022206, L195_g026714, L195_g004865 -> GTP phosphohydrolase activity
L195_g050866, L195_g036868, L195_g041678, L195_g020640, L195_g004865 -> These are enzymes that catalyze nonsubstrate specific conversions of nucleoside diphosphates to nucleoside triphosphates. These enzymes play important roles in bacterial growth, signal transduction and pathogenicity., and GTP phosphohydrolase activity
L195_g048748, L195_g051001, L195_g060426, L195_g052394, L195_g053658, L195_g062352, L195_g028067, L195_g028385, L195_g029181, L195_g029773, L195_g031049, L195_g031518, L195_g031517, L195_g033922, L195_g042977, L195_g044418, L195_g045320, L195_g014944, L195_g015545, L195_g016187, L195_g018060, L195_g018996, L195_g019446, L195_g019791, L195_g020416, L195_g020614, L195_g023306, L195_g023733, L195_g023946, L195_g025141, L195_g026360, L195_g026783, L195_g003630, L195_g003631, L195_g004138, L195_g005391, L195_g005405, L195_g007576, L195_g009641, L195_g010974, L195_g011911 -> Mixed, incl. Adenosine deaminase activity, and Ribonucleoside catabolic process
L195_g051001, L195_g060426, L195_g052394, L195_g053658, L195_g028067, L195_g028385, L195_g031049, L195_g031518, L195_g031517, L195_g033922, L195_g042977, L195_g045320, L195_g014944, L195_g015545, L195_g016187, L195_g018060, L195_g018996, L195_g019446, L195_g020416, L195_g020614, L195_g023946, L195_g025141, L195_g026360, L195_g026783, L195_g003631, L195_g004138, L195_g005391, L195_g005405, L195_g007576, L195_g009641, L195_g010974, L195_g011911 -> Mixed, incl. Adenosine deaminase activity, and 5-deoxynucleotidase YfbR/HDDC2
L195_g051001, L195_g052394, L195_g053658, L195_g031049, L195_g031518, L195_g031517, L195_g033922, L195_g015545, L195_g018996, L195_g020416, L195_g020614, L195_g004138, L195_g005391, L195_g007576, L195_g009641, L195_g011911 -> Adenosine deaminase activity, and 5-deoxynucleotidase YfbR/HDDC2
L195_g052394, L195_g053658, L195_g031049, L195_g033922, L195_g020614, L195_g004138, L195_g009641 -> Adenosine deaminase activity, and 3,4-dihydroxy-2-butanone 4-phosphate synthase
L195_g031518, L195_g015545, L195_g018996, L195_g020416, L195_g005391, L195_g007576 -> Mixed, incl. Diaminohydroxyphosphoribosylaminopyrimidine deaminase activity, and Riboflavin biosynthesis protein RibBA
L195_g060426, L195_g028067, L195_g028385, L195_g042977, L195_g014944, L195_g016187, L195_g025141, L195_g026360, L195_g026783, L195_g003631, L195_g005405, L195_g010974 -> Mixed, incl. Adenosine catabolic process, and LOG family
L195_g060426, L195_g028067, L195_g042977, L195_g026783, L195_g010974 -> LOG family, and D-cysteine desulfhydrase activity
L195_g062352, L195_g029773, L195_g044418, L195_g023306, L195_g023733 -> Mixed, incl. Cytidine deamination, and Inosine nucleosidase activity
L195_g053605, L195_g053701, L195_g054037, L195_g055978, L195_g030697, L195_g032547, L195_g036655, L195_g036927, L195_g040980, L195_g015656, L195_g017143, L195_g021475, L195_g025144, L195_g000823, L195_g006180, L195_g006768, L195_g006935, L195_g007370, L195_g008846, L195_g009704, L195_g013793 -> Mixed, incl. UMP salvage, and CYTH domain
L195_g053605, L195_g055978, L195_g032547, L195_g036655, L195_g036927, L195_g040980, L195_g015656, L195_g017143, L195_g000823, L195_g006180, L195_g006768, L195_g006935, L195_g008846, L195_g009704, L195_g013793 -> UMP salvage, and Uridine nucleosidase activity
L195_g036927, L195_g015656, L195_g017143, L195_g000823, L195_g006180, L195_g006768, L195_g006935, L195_g008846, L195_g009704, L195_g013793 -> Phosphoribulokinase/uridine kinase, and Uridine nucleosidase activity
L195_g015656, L195_g017143, L195_g000823, L195_g006180, L195_g009704 -> UMP salvage, and Cytidine deamination
L195_g051156, L195_g061130, L195_g056237, L195_g057460, L195_g030078, L195_g030592, L195_g031319, L195_g041095, L195_g047228, L195_g020222, L195_g026341, L195_g008513 -> Neurotransmitter clearance, and Phosphoribulokinase / Uridine kinase family
L195_g051156, L195_g061130, L195_g030078, L195_g030592, L195_g031319, L195_g047228 -> O-methyltransferase, and CYTH-like domain superfamily
L195_g048960, L195_g049142, L195_g052891, L195_g027662, L195_g029025, L195_g029208, L195_g029845, L195_g030079, L195_g031171, L195_g031883, L195_g032448, L195_g034449, L195_g038028, L195_g039514, L195_g042101, L195_g042622, L195_g045211, L195_g047502, L195_g047523, L195_g015045, L195_g015734, L195_g016809, L195_g018745, L195_g018762, L195_g024670, L195_g025298, L195_g025483, L195_g000959, L195_g003082, L195_g005553, L195_g006364, L195_g006983, L195_g010931, L195_g011785, L195_g013033, L195_g011628, L195_g014393 -> Acid phosphatase activity, and Nodulin-related protein 1/2
L195_g048960, L195_g049142, L195_g029025, L195_g029208, L195_g029845, L195_g030079, L195_g031171, L195_g031883, L195_g032448, L195_g034449, L195_g038028, L195_g042101, L195_g042622, L195_g045211, L195_g047502, L195_g047523, L195_g015045, L195_g015734, L195_g016809, L195_g018745, L195_g018762, L195_g024670, L195_g025298, L195_g000959, L195_g005553, L195_g006364, L195_g006983, L195_g010931, L195_g011785, L195_g013033, L195_g011628, L195_g014393 -> Acid phosphatase activity, and Nodulin-related protein 1/2
L195_g048960, L195_g049142, L195_g029025, L195_g029845, L195_g030079, L195_g031171, L195_g031883, L195_g032448, L195_g034449, L195_g038028, L195_g042622, L195_g045211, L195_g047502, L195_g047523, L195_g015045, L195_g015734, L195_g016809, L195_g018745, L195_g018762, L195_g025298, L195_g000959, L195_g005553, L195_g006983, L195_g011785, L195_g013033, L195_g011628, L195_g014393 -> Acid phosphatase activity, and Nodulin-related protein 1/2
L195_g048960, L195_g030079, L195_g031171, L195_g031883, L195_g034449, L195_g038028, L195_g045211, L195_g047523, L195_g015734, L195_g016809, L195_g025298, L195_g000959, L195_g011628, L195_g014393 -> Mixed, incl. Nodulin-related protein 1/2, and 8-oxo-dGDP phosphatase activity
L195_g048960, L195_g038028, L195_g047523, L195_g015734, L195_g016809 -> Nodulin-related protein 1/2, and 8-oxo-dGDP phosphatase activity
L195_g030079, L195_g034449, L195_g025298, L195_g000959, L195_g011628, L195_g014393 -> Synthesis of IPs in the ER lumen, and Purple acid Phosphatase, N-terminal domain
